Peptidoglycan biosynthesis in Mergibacter septicus

Class: Cell wall biogenesis. Proteins placed by automatic annotation (unreviewed entries).

Member: D-alanine--D-alanine ligase (EC 6.3.2.4). Genes: ddl (CEP48_01910, A0A8D4IX47)
  2 D-alanine + ATP = D-alanyl-D-alanine + ADP + phosphate + H(+) [RHEA:11224]
Member: UDP-N-acetylmuramate dehydrogenase (EC 1.3.1.98). Genes: murB (CEP48_07015, A0A8D4J0A3)
  UDP-N-acetyl-alpha-D-muramate + NADP(+) = UDP-N-acetyl-3-O-(1-carboxyvinyl)-alpha-D-glucosamine + NADPH + H(+) [RHEA:12248]
Member: glutamate racemase (EC 5.1.1.3). Genes: murI (CEP48_01265, A0A8E3SCL9)
  L-glutamate = D-glutamate [RHEA:12813]
Member: UDP-N-acetylmuramoyl-L-alanine--D-glutamate ligase (EC 6.3.2.9). Genes: murD (CEP48_01890, A0A8D4IW90)
  UDP-N-acetyl-alpha-D-muramoyl-L-alanine + D-glutamate + ATP = UDP-N-acetyl-alpha-D-muramoyl-L-alanyl-D-glutamate + ADP + phosphate + H(+) [RHEA:16429]
Member: UDP-N-acetylglucosamine 1-carboxyvinyltransferase (EC 2.5.1.7). Genes: murA (CEP48_01765, A0A8D4IWQ2)
  phosphoenolpyruvate + UDP-N-acetyl-alpha-D-glucosamine = UDP-N-acetyl-3-O-(1-carboxyvinyl)-alpha-D-glucosamine + phosphate [RHEA:18681]
Member: UDP-N-acetylmuramate--L-alanine ligase (EC 6.3.2.8). Genes: murC (CEP48_01905, A0A8E3MBX0)
  UDP-N-acetyl-alpha-D-muramate + L-alanine + ATP = UDP-N-acetyl-alpha-D-muramoyl-L-alanine + ADP + phosphate + H(+) [RHEA:23372]
Member: UDP-N-acetylmuramoyl-L-alanyl-D-glutamate--2,6-diaminopimelate ligase (EC 6.3.2.13). Genes: murE (CEP48_01875, A0A8E3MFE1)
  UDP-N-acetyl-alpha-D-muramoyl-L-alanyl-D-glutamate + meso-2,6-diaminopimelate + ATP = UDP-N-acetyl-alpha-D-muramoyl-L-alanyl-gamma-D-glutamyl-meso-2,6-diaminopimelate + ADP + phosphate + H(+) [RHEA:23676]
Member: peptidoglycan glycosyltransferase (EC 2.4.99.28). Genes: mrdB (CEP48_05605, A0A8D4LME3), CEP48_07260 (A0A8D4LML7), ftsW (CEP48_01895, A0A8E3MFA5), mrcB (CEP48_02065, A0A8E3MFG2)
  [GlcNAc-(1->4)-Mur2Ac(oyl-L-Ala-gamma-D-Glu-L-Lys-D-Ala-D-Ala)](n)-di-trans,octa-cis-undecaprenyl diphosphate + beta-D-GlcNAc-(1->4)-Mur2Ac(oyl-L-Ala-gamma-D-Glu-L-Lys-D-Ala-D-Ala)-di-trans,octa-cis-undecaprenyl diphosphate = [GlcNAc-(1->4)-Mur2Ac(oyl-L-Ala-gamma-D-Glu-L-Lys-D-Ala-D-Ala)](n+1)-di-trans,octa-cis-undecaprenyl diphosphate + di-trans,octa-cis-undecaprenyl diphosphate + H(+) [RHEA:23708]
Member: UDP-N-acetylmuramoyl-tripeptide--D-alanyl-D-alanine ligase (EC 6.3.2.10). Genes: murF (CEP48_01880, A0A8E3MFA1)
  D-alanyl-D-alanine + UDP-N-acetyl-alpha-D-muramoyl-L-alanyl-gamma-D-glutamyl-meso-2,6-diaminopimelate + ATP = UDP-N-acetyl-alpha-D-muramoyl-L-alanyl-gamma-D-glutamyl-meso-2,6-diaminopimeloyl-D-alanyl-D-alanine + ADP + phosphate + H(+) [RHEA:28374]
Member: phospho-N-acetylmuramoyl-pentapeptide-transferase (EC 2.7.8.13). Genes: mraY (CEP48_01885, A0A8D4LLT9)
  UDP-N-acetyl-alpha-D-muramoyl-L-alanyl-gamma-D-glutamyl-meso-2,6-diaminopimeloyl-D-alanyl-D-alanine + di-trans,octa-cis-undecaprenyl phosphate = di-trans,octa-cis-undecaprenyl diphospho-N-acetyl-alpha-D-muramoyl-L-alanyl-D-glutamyl-meso-2,6-diaminopimeloyl-D-alanyl-D-alanine + UMP [RHEA:28386]
Member: undecaprenyldiphospho-muramoylpentapeptide beta-N-acetylglucosaminyltransferase (EC 2.4.1.227). Genes: murG (CEP48_01900, A0A8E3SDG5)
  di-trans,octa-cis-undecaprenyl diphospho-N-acetyl-alpha-D-muramoyl-L-alanyl-D-glutamyl-meso-2,6-diaminopimeloyl-D-alanyl-D-alanine + UDP-N-acetyl-alpha-D-glucosamine = di-trans,octa-cis-undecaprenyl diphospho-[N-acetyl-alpha-D-glucosaminyl-(1->4)]-N-acetyl-alpha-D-muramoyl-L-alanyl-D-glutamyl-meso-2,6-diaminopimeloyl-D-alanyl-D-alanine + UDP + H(+) [RHEA:31227]
Other members. Genes: CEP48_05610 (A0A8E3MGL6), mviN (CEP48_05955, A0A8E3MGQ5), mrdA (CEP48_05600, A0A8E3MGS7), CEP48_05785 (A0A8E3MGV0), ftsI (CEP48_01870, A0A8E3SCE4)
